(R)-pantothenate biosynthesis in Ilumatobacter fluminis

Class: Cofactor biosynthesis. Proteins placed by automatic annotation (unreviewed entries).

Sub-pathway: (R)-pantoate from 3-methyl-2-oxobutanoate
Step 1 of 2: 3-methyl-2-oxobutanoate hydroxymethyltransferase (EC 2.1.2.11). Genes: panB (BDK89_3019, A0A4R7I1P0)
  (6R)-5,10-methylene-5,6,7,8-tetrahydrofolate + 3-methyl-2-oxobutanoate + H2O = 2-dehydropantoate + (6S)-5,6,7,8-tetrahydrofolate [RHEA:11824]
Step 2 of 2: 2-dehydropantoate 2-reductase (EC 1.1.1.169). Genes: BDK89_1661 (A0A4R7HZU2)
  (R)-pantoate + NADP(+) = 2-dehydropantoate + NADPH + H(+) [RHEA:16233]

Sub-pathway: (R)-pantothenate from (R)-pantoate and beta-alanine
Step 1 of 1: pantoate--beta-alanine ligase (AMP-forming) (EC 6.3.2.1). Genes: panC (BDK89_1867, A0A4R7I1C8)
  (R)-pantoate + beta-alanine + ATP = (R)-pantothenate + AMP + diphosphate + H(+) [RHEA:10912]
